# RNA polymerase - Roseinatronobacter sp. S2
KEGG pathway pbae03020
Organism: Roseinatronobacter sp. S2 (Prokaryotes > Bacteria > Alphaproteobacteria > Roseinatronobacter)
Genes are placed on KEGG's reference pathway by orthology. The organism may not use every step.
Class: Genetic Information Processing > Transcription

Genes:
  rpoB (P8S53_03575): DNA-directed RNA polymerase subunit beta [K03043; EC 2.7.7.6]
  rpoC (P8S53_03580): DNA-directed RNA polymerase subunit beta' [K03046; EC 2.7.7.6]
  P8S53_05955: DNA-directed RNA polymerase subunit alpha [K03040; EC 2.7.7.6]
